LPS lipid A biosynthesis in Mycobacterium syngnathidarum

Class: Bacterial outer membrane biogenesis. Proteins placed by automatic annotation (unreviewed entries).

Member: glucosamine-1-phosphate N-acetyltransferase (EC 2.3.1.157); UDP-N-acetylglucosamine diphosphorylase (EC 2.7.7.23). Genes: glmU (BKG61_09600, A0A1Q9WAF7)
  alpha-D-glucosamine 1-phosphate + acetyl-CoA = N-acetyl-alpha-D-glucosamine 1-phosphate + CoA + H(+) [RHEA:13725]
  N-acetyl-alpha-D-glucosamine 1-phosphate + UTP + H(+) = UDP-N-acetyl-alpha-D-glucosamine + diphosphate [RHEA:13509]
